23S rRNA modification in Renibacterium salmoninarum ATCC 33209

Genome GCF_000018885.1 (Actinomycetota); 1 of 12 orthologous groups present.

- RluA, 23S rRNA- or tRNA-specific pseudouridine synthase RluA (COG0564; EC 5.4.99.28;EC 5.4.99.29): RSAL33209_RS00330 (WP_041684231.1, 303 aa), RSAL33209_RS10990 (WP_012245870.1, 308 aa)
Not found in this genome: RlmE (COG0293), RlmF (COG3129), RlmH (COG1576), RlmJ (COG2961), RlmK (COG1092), RlmL (COG0116), RlmM (COG2933), RlmN (COG0820), RlhA (COG0826), MrnC (COG1939), YhaM (COG3481)
